Pyrimidine salvage in Phascolarctobacterium faecium JCM 30894

Genome GCF_003945365.1 (Negativicutes); 6 of 11 orthologous groups present.

- Cdd, Cytidine deaminase (COG0295; EC 3.5.4.5): PFJ30894_RS09405 (WP_125669667.1, 134 aa)
  (1) cytidine + H2O + H(+) = uridine + NH4(+). (2) 2'-deoxycytidine + H2O + H(+) = 2'-deoxyuridine + NH4(+)
- SsnA, Cytosine deaminase (COG0402; EC 3.5.4.1): PFJ30894_RS00625 (WP_125668763.1, 420 aa), PFJ30894_RS08195 (WP_206671973.1, 425 aa)
  cytosine + H2O + H(+) = uracil + NH4(+)
- Upp, Uracil phosphoribosyltransferase (COG0035; EC 2.4.2.9): PFJ30894_RS03945 (WP_021718168.1, 207 aa)
  UMP + diphosphate = 5-phospho-alpha-D-ribose 1-diphosphate + uracil
- PyrR, Uracil phosphoribosyltransferase (COG2065; EC 2.4.2.9): PFJ30894_RS10390 (WP_021717931.1, 184 aa)
  UMP + diphosphate = 5-phospho-alpha-D-ribose 1-diphosphate + uracil
- Udk, Uridine kinase (COG0572; EC 2.7.1.48): PFJ30894_RS09070 (WP_113077697.1, 553 aa)
  (1) uridine + ATP = UMP + ADP + H(+). (2) cytidine + ATP = CMP + ADP + H(+)
- Udp, Uridine phosphorylase (COG2820; EC 2.4.2.3): PFJ30894_RS10380 (WP_125669767.1, 258 aa)
  uridine + phosphate = alpha-D-ribose 1-phosphate + uracil
Not found in this genome: DeoA (COG0213), NrdB (COG0208), NrdA (COG0209), Tdk (COG1435), URH1 (COG1957)
